Regulon: Pavir.4KG064000 targets
Species: Panicum virgatum
Database: PlantRegMap
Method: promoter motif matches that lie in conserved elements or pass the FunTFBS conservation filter

Targets with a functional binding site (FunTFBS) (185):
Pavir.1KG005100, Pavir.1KG024100, Pavir.1KG083500, Pavir.1KG163300, Pavir.1KG193100, Pavir.1KG206000, Pavir.1KG337900, Pavir.1KG374300, Pavir.1KG387400, Pavir.1KG408700, Pavir.1KG436200, Pavir.1NG002500, Pavir.1NG007500, Pavir.1NG032200, Pavir.1NG108900, Pavir.1NG127000, Pavir.1NG196200, Pavir.1NG344300, Pavir.1NG370900, Pavir.1NG554600, Pavir.2KG015800, Pavir.2KG037600, Pavir.2KG052300, Pavir.2KG095000, Pavir.2KG105800,
Pavir.2KG131600, Pavir.2KG196000, Pavir.2KG196700, Pavir.2KG249500, Pavir.2KG296900, Pavir.2KG304400, Pavir.2KG360800, Pavir.2KG416600, Pavir.2KG437000, Pavir.2KG456300, Pavir.2KG491300, Pavir.2NG019000, Pavir.2NG036200, Pavir.2NG102200, Pavir.2NG258100, Pavir.2NG307300, Pavir.2NG415500, Pavir.2NG469500, Pavir.2NG526200, Pavir.2NG550600, Pavir.2NG595500, Pavir.2NG619900, Pavir.3KG014900, Pavir.3KG085700, Pavir.3KG087600,
Pavir.3KG192800, Pavir.3KG404600, Pavir.3KG453000, Pavir.3KG453100, Pavir.3KG476400, Pavir.3KG542100, Pavir.3NG102200, Pavir.3NG173000, Pavir.3NG180000, Pavir.3NG183800, Pavir.3NG287600, Pavir.3NG289200, Pavir.4KG005700, Pavir.4KG011900, Pavir.4KG123400, Pavir.4KG147200, Pavir.4KG200500, Pavir.4KG327800, Pavir.4KG335500, Pavir.4NG121800, Pavir.4NG220000, Pavir.4NG240500, Pavir.4NG241100, Pavir.4NG245900, Pavir.5KG066800,
Pavir.5KG157700, Pavir.5KG305500, Pavir.5KG324100, Pavir.5KG333000, Pavir.5KG382900, Pavir.5KG590400, Pavir.5KG633800, Pavir.5KG658600, Pavir.5KG777300, Pavir.5NG040700, Pavir.5NG108200, Pavir.5NG154800, Pavir.5NG226200, Pavir.5NG226300, Pavir.5NG226400, Pavir.5NG277100, Pavir.5NG419600, Pavir.5NG435200, Pavir.5NG621500, Pavir.6KG062800, Pavir.6KG075800, Pavir.6KG093600, Pavir.6KG141800, Pavir.6KG185700, Pavir.6KG198500,
Pavir.6KG271800, Pavir.6KG318600, Pavir.6KG379500, Pavir.6KG386300, Pavir.6KG392200, Pavir.6NG049100, Pavir.6NG139500, Pavir.6NG144700, Pavir.6NG164400, Pavir.6NG223200, Pavir.6NG231300, Pavir.6NG233800, Pavir.6NG235000, Pavir.6NG277900, Pavir.6NG339700, Pavir.7KG144900, Pavir.7KG151600, Pavir.7KG162200, Pavir.7KG201900, Pavir.7KG274800, Pavir.7KG348000, Pavir.7KG388700, Pavir.7KG404400, Pavir.7NG103100, Pavir.7NG106900,
Pavir.7NG117200, Pavir.7NG117300, Pavir.7NG180100, Pavir.7NG194900, Pavir.7NG216100, Pavir.7NG224700, Pavir.7NG251300, Pavir.7NG256400, Pavir.7NG332700, Pavir.7NG378000, Pavir.8KG174400, Pavir.8KG174600, Pavir.8KG217700, Pavir.8KG236300, Pavir.8KG294400, Pavir.8KG363500, Pavir.8NG109000, Pavir.8NG115700, Pavir.8NG181200, Pavir.8NG195100, Pavir.8NG242800, Pavir.9KG130800, Pavir.9KG151300, Pavir.9KG181000, Pavir.9KG192000,
Pavir.9KG208800, Pavir.9KG267000, Pavir.9KG313600, Pavir.9KG350700, Pavir.9KG398100, Pavir.9KG410200, Pavir.9KG448600, Pavir.9KG506600, Pavir.9KG520700, Pavir.9KG544600, Pavir.9KG559800, Pavir.9KG565600, Pavir.9KG589700, Pavir.9NG000600, Pavir.9NG099800, Pavir.9NG152500, Pavir.9NG211700, Pavir.9NG238100, Pavir.9NG406200, Pavir.9NG408400, Pavir.9NG423000, Pavir.9NG459700, Pavir.9NG459800, Pavir.9NG491800, Pavir.9NG565800,
Pavir.9NG703900, Pavir.9NG776200, Pavir.J070700, Pavir.J121300, Pavir.J477000, Pavir.J545300, Pavir.J563500, Pavir.J679400, Pavir.J682600, Pavir.J703700

Targets with a motif in a conserved element (1244):
Pavir.1KG001600 Pavir.1KG001700 Pavir.1KG002700 Pavir.1KG002800 Pavir.1KG008800 Pavir.1KG026600 Pavir.1KG029800 Pavir.1KG037300 Pavir.1KG055000 Pavir.1KG055100 Pavir.1KG062700 Pavir.1KG069400 Pavir.1KG081100 Pavir.1KG091700 Pavir.1KG099600 Pavir.1KG109500 Pavir.1KG117300 Pavir.1KG119800 Pavir.1KG123400 Pavir.1KG123500 Pavir.1KG136400 Pavir.1KG172600 Pavir.1KG178400 Pavir.1KG218300 Pavir.1KG226700
Pavir.1KG227500 Pavir.1KG229400 Pavir.1KG230500 Pavir.1KG236300 Pavir.1KG237100 Pavir.1KG241000 Pavir.1KG252900 Pavir.1KG265100 Pavir.1KG268800 Pavir.1KG292000 Pavir.1KG292200 Pavir.1KG309700 Pavir.1KG313800 Pavir.1KG314600 Pavir.1KG346500 Pavir.1KG352100 Pavir.1KG360200 Pavir.1KG364400 Pavir.1KG377300 Pavir.1KG377500 Pavir.1KG402000 Pavir.1KG434900 Pavir.1KG435000 Pavir.1KG437800 Pavir.1KG439400
Pavir.1KG445800 Pavir.1KG450300 Pavir.1KG456800 Pavir.1KG461300 Pavir.1KG474100 Pavir.1KG476500 Pavir.1KG481000 Pavir.1KG484800 Pavir.1KG490100 Pavir.1KG499800 Pavir.1KG505900 Pavir.1KG511100 Pavir.1KG513900 Pavir.1KG522400 Pavir.1KG523800 Pavir.1KG547800 Pavir.1KG551800 Pavir.1KG554200 Pavir.1NG000600 Pavir.1NG004000 Pavir.1NG017600 Pavir.1NG019000 Pavir.1NG025600 Pavir.1NG026300 Pavir.1NG030900
Pavir.1NG038300 Pavir.1NG043200 Pavir.1NG044600 Pavir.1NG048000 Pavir.1NG058000 Pavir.1NG059900 Pavir.1NG060000 Pavir.1NG062100 Pavir.1NG062200 Pavir.1NG076400 Pavir.1NG079200 Pavir.1NG096600 Pavir.1NG104600 Pavir.1NG130300 Pavir.1NG136400 Pavir.1NG153500 Pavir.1NG154500 Pavir.1NG185800 Pavir.1NG185900 Pavir.1NG187700 Pavir.1NG189300 Pavir.1NG201600 Pavir.1NG261600 Pavir.1NG262700 Pavir.1NG276100
Pavir.1NG276700 Pavir.1NG284100 Pavir.1NG293000 Pavir.1NG294600 Pavir.1NG319800 Pavir.1NG326800 Pavir.1NG330100 Pavir.1NG342800 Pavir.1NG352400 Pavir.1NG379200 Pavir.1NG382100 Pavir.1NG382200 Pavir.1NG386700 Pavir.1NG389400 Pavir.1NG390800 Pavir.1NG394700 Pavir.1NG396000 Pavir.1NG408300 Pavir.1NG411500 Pavir.1NG414400 Pavir.1NG424000 Pavir.1NG424700 Pavir.1NG443500 Pavir.1NG449100 Pavir.1NG453200
Pavir.1NG457500 Pavir.1NG458100 Pavir.1NG467800 Pavir.1NG468000 Pavir.1NG476300 Pavir.1NG480300 Pavir.1NG497900 Pavir.1NG501500 Pavir.1NG516800 Pavir.1NG530200 Pavir.1NG544000 Pavir.1NG555000 Pavir.1NG559800 Pavir.1NG559900 Pavir.1NG565400 Pavir.2KG011800 Pavir.2KG042800 Pavir.2KG054400 Pavir.2KG063300 Pavir.2KG063400 Pavir.2KG083900 Pavir.2KG100100 Pavir.2KG101200 Pavir.2KG108900 Pavir.2KG111900
Pavir.2KG121200 Pavir.2KG134300 Pavir.2KG136000 Pavir.2KG139900 Pavir.2KG143200 Pavir.2KG147400 Pavir.2KG177800 Pavir.2KG212400 Pavir.2KG223200 Pavir.2KG226400 Pavir.2KG227600 Pavir.2KG230000 Pavir.2KG233900 Pavir.2KG265900 Pavir.2KG286800 Pavir.2KG315800 Pavir.2KG336800 Pavir.2KG337000 Pavir.2KG337100 Pavir.2KG348700 Pavir.2KG350000 Pavir.2KG361700 Pavir.2KG362700 Pavir.2KG380700 Pavir.2KG381800
Pavir.2KG383300 Pavir.2KG384600 Pavir.2KG390900 Pavir.2KG391800 Pavir.2KG415900 Pavir.2KG420100 Pavir.2KG420300 Pavir.2KG441900 Pavir.2KG443400 Pavir.2KG451800 Pavir.2KG454600 Pavir.2KG466600 Pavir.2KG475100 Pavir.2KG481900 Pavir.2KG488200 Pavir.2KG489000 Pavir.2KG489100 Pavir.2KG489700 Pavir.2KG491100 Pavir.2KG494400 Pavir.2KG497800 Pavir.2KG499800 Pavir.2KG505300 Pavir.2KG506500 Pavir.2KG506700
Pavir.2KG508300 Pavir.2KG511600 Pavir.2KG516600 Pavir.2KG526100 Pavir.2KG534800 Pavir.2KG545100 Pavir.2KG552600 Pavir.2KG557100 Pavir.2KG565000 Pavir.2KG566000 Pavir.2KG567500 Pavir.2KG572100 Pavir.2NG049000 Pavir.2NG060000 Pavir.2NG061200 Pavir.2NG061300 Pavir.2NG090600 Pavir.2NG113600 Pavir.2NG124100 Pavir.2NG134100 Pavir.2NG165300 Pavir.2NG178000 Pavir.2NG178500 Pavir.2NG189100 Pavir.2NG199400
Pavir.2NG199500 Pavir.2NG199800 Pavir.2NG200800 Pavir.2NG201500 Pavir.2NG211800 Pavir.2NG215200 Pavir.2NG221100 Pavir.2NG239200 Pavir.2NG251200 Pavir.2NG259200 Pavir.2NG262900 Pavir.2NG278300 Pavir.2NG284100 Pavir.2NG302800 Pavir.2NG304200 Pavir.2NG323600 Pavir.2NG333800 Pavir.2NG342100 Pavir.2NG349800 Pavir.2NG349900 Pavir.2NG352400 Pavir.2NG352500 Pavir.2NG352700 Pavir.2NG360900 Pavir.2NG366800
Pavir.2NG378500 Pavir.2NG384900 Pavir.2NG385000 Pavir.2NG386100 Pavir.2NG391300 Pavir.2NG391700 Pavir.2NG391800 Pavir.2NG397100 Pavir.2NG406000 Pavir.2NG412700 Pavir.2NG417200 Pavir.2NG420600 Pavir.2NG431800 Pavir.2NG433000 Pavir.2NG442900 Pavir.2NG444800 Pavir.2NG447600 Pavir.2NG450500 Pavir.2NG451200 Pavir.2NG455800 Pavir.2NG457300 Pavir.2NG469000 Pavir.2NG482000 Pavir.2NG482300 Pavir.2NG484900
Pavir.2NG488100 Pavir.2NG490200 Pavir.2NG499000 Pavir.2NG520600 Pavir.2NG523700 Pavir.2NG523800 Pavir.2NG532900 Pavir.2NG542100 Pavir.2NG543000 Pavir.2NG544400 Pavir.2NG550100 Pavir.2NG552800 Pavir.2NG554200 Pavir.2NG558700 Pavir.2NG567800 Pavir.2NG567900 Pavir.2NG582700 Pavir.2NG588900 Pavir.2NG595800 Pavir.2NG598600 Pavir.2NG599200 Pavir.2NG601800 Pavir.2NG604200 Pavir.2NG613400 Pavir.2NG627100
Pavir.2NG634600 Pavir.2NG636800 Pavir.2NG638800 Pavir.2NG643500 Pavir.2NG646200 Pavir.2NG647200 Pavir.3KG001700 Pavir.3KG027500 Pavir.3KG034700 Pavir.3KG040100 Pavir.3KG045800 Pavir.3KG050100 Pavir.3KG051800 Pavir.3KG070700 Pavir.3KG093400 Pavir.3KG101100 Pavir.3KG101200 Pavir.3KG103500 Pavir.3KG106800 Pavir.3KG111100 Pavir.3KG122100 Pavir.3KG163900 Pavir.3KG178900 Pavir.3KG182300 Pavir.3KG189000
Pavir.3KG194900 Pavir.3KG229700 Pavir.3KG239900 Pavir.3KG254200 Pavir.3KG256500 Pavir.3KG280700 Pavir.3KG289300 Pavir.3KG296700 Pavir.3KG298100 Pavir.3KG307000 Pavir.3KG308500 Pavir.3KG320900 Pavir.3KG322900 Pavir.3KG336100 Pavir.3KG336700 Pavir.3KG338100 Pavir.3KG343300 Pavir.3KG373000 Pavir.3KG397900 Pavir.3KG399700 Pavir.3KG401700 Pavir.3KG404700 Pavir.3KG434600 Pavir.3KG442900 Pavir.3KG445000
Pavir.3KG446800 Pavir.3KG460000 Pavir.3KG464800 Pavir.3KG464900 Pavir.3KG473200 Pavir.3KG476600 Pavir.3KG477100 Pavir.3KG490300 Pavir.3KG500800 Pavir.3KG513800 Pavir.3KG514200 Pavir.3KG517600 Pavir.3KG520900 Pavir.3KG528200 Pavir.3KG537700 Pavir.3KG537800 Pavir.3KG541700 Pavir.3KG543000 Pavir.3KG548900 Pavir.3KG565000 Pavir.3NG006500 Pavir.3NG015900 Pavir.3NG021000 Pavir.3NG021100 Pavir.3NG026800
Pavir.3NG030200 Pavir.3NG045800 Pavir.3NG056500 Pavir.3NG067200 Pavir.3NG078700 Pavir.3NG079700 Pavir.3NG081500 Pavir.3NG085800 Pavir.3NG105400 Pavir.3NG117600 Pavir.3NG118600 Pavir.3NG120100 Pavir.3NG169800 Pavir.3NG171200 Pavir.3NG176100 Pavir.3NG185400 Pavir.3NG185500 Pavir.3NG187000 Pavir.3NG200900 Pavir.3NG206000 Pavir.3NG207200 Pavir.3NG213100 Pavir.3NG226500 Pavir.3NG226600 Pavir.3NG227300
Pavir.3NG233100 Pavir.3NG286700 Pavir.3NG305900 Pavir.3NG316700 Pavir.4KG013600 Pavir.4KG017000 Pavir.4KG018000 Pavir.4KG019700 Pavir.4KG024400 Pavir.4KG025200 Pavir.4KG041800 Pavir.4KG045300 Pavir.4KG053900 Pavir.4KG054100 Pavir.4KG054400 Pavir.4KG067200 Pavir.4KG067300 Pavir.4KG068500 Pavir.4KG068700 Pavir.4KG084900 Pavir.4KG107600 Pavir.4KG108300 Pavir.4KG117600 Pavir.4KG150000 Pavir.4KG158000
Pavir.4KG171600 Pavir.4KG172100 Pavir.4KG172900 Pavir.4KG173600 Pavir.4KG179400 Pavir.4KG217200 Pavir.4KG234200 Pavir.4KG241700 Pavir.4KG247500 Pavir.4KG253200 Pavir.4KG253300 Pavir.4KG254000 Pavir.4KG257500 Pavir.4KG262900 Pavir.4KG279600 Pavir.4KG283100 Pavir.4KG287700 Pavir.4KG298200 Pavir.4KG300500 Pavir.4KG308300 Pavir.4KG313100 Pavir.4KG321100 Pavir.4KG324300 Pavir.4KG334700 Pavir.4KG338200
Pavir.4KG367700 Pavir.4KG372900 Pavir.4KG375100 Pavir.4KG375500 Pavir.4KG385700 Pavir.4NG003500 Pavir.4NG003600 Pavir.4NG007800 Pavir.4NG018800 Pavir.4NG021400 Pavir.4NG032400 Pavir.4NG033600 Pavir.4NG036100 Pavir.4NG049100 Pavir.4NG078600 Pavir.4NG079200 Pavir.4NG079700 Pavir.4NG086200 Pavir.4NG131100 Pavir.4NG135500 Pavir.4NG137500 Pavir.4NG145900 Pavir.4NG166100 Pavir.4NG180100 Pavir.4NG186200
Pavir.4NG208200 Pavir.4NG217400 Pavir.4NG249900 Pavir.4NG267500 Pavir.4NG267600 Pavir.4NG271900 Pavir.4NG287400 Pavir.4NG291300 Pavir.4NG316100 Pavir.4NG318400 Pavir.4NG319900 Pavir.4NG331900 Pavir.4NG332300 Pavir.4NG333700 Pavir.4NG337400 Pavir.4NG339500 Pavir.5KG011500 Pavir.5KG012900 Pavir.5KG014200 Pavir.5KG028600 Pavir.5KG038900 Pavir.5KG048700 Pavir.5KG048800 Pavir.5KG050800 Pavir.5KG051500
Pavir.5KG056100 Pavir.5KG062700 Pavir.5KG062900 Pavir.5KG080800 Pavir.5KG095700 Pavir.5KG095900 Pavir.5KG096000 Pavir.5KG097900 Pavir.5KG107700 Pavir.5KG114200 Pavir.5KG123200 Pavir.5KG134100 Pavir.5KG147100 Pavir.5KG147200 Pavir.5KG153100 Pavir.5KG156600 Pavir.5KG161800 Pavir.5KG173200 Pavir.5KG179800 Pavir.5KG181400 Pavir.5KG188800 Pavir.5KG195000 Pavir.5KG202500 Pavir.5KG202600 Pavir.5KG206300
Pavir.5KG208600 Pavir.5KG213400 Pavir.5KG217600 Pavir.5KG222100 Pavir.5KG233500 Pavir.5KG266200 Pavir.5KG280600 Pavir.5KG288700 Pavir.5KG289800 Pavir.5KG302400 Pavir.5KG315000 Pavir.5KG315700 Pavir.5KG318400 Pavir.5KG339400 Pavir.5KG341500 Pavir.5KG376000 Pavir.5KG386900 Pavir.5KG405500 Pavir.5KG411300 Pavir.5KG412500 Pavir.5KG417400 Pavir.5KG422100 Pavir.5KG426100 Pavir.5KG433600 Pavir.5KG443100
Pavir.5KG444300 Pavir.5KG449300 Pavir.5KG452400 Pavir.5KG467200 Pavir.5KG470100 Pavir.5KG494400 Pavir.5KG501500 Pavir.5KG506700 Pavir.5KG537400 Pavir.5KG537900 Pavir.5KG538400 Pavir.5KG544800 Pavir.5KG553500 Pavir.5KG555300 Pavir.5KG556400 Pavir.5KG560500 Pavir.5KG581600 Pavir.5KG587500 Pavir.5KG590500 Pavir.5KG603100 Pavir.5KG621400 Pavir.5KG622200 Pavir.5KG630900 Pavir.5KG638400 Pavir.5KG640900
Pavir.5KG652500 Pavir.5KG653900 Pavir.5KG664200 Pavir.5KG668700 Pavir.5KG673400 Pavir.5KG680300 Pavir.5KG684600 Pavir.5KG690500 Pavir.5KG691900 Pavir.5KG698400 Pavir.5KG701900 Pavir.5KG702800 Pavir.5KG706800 Pavir.5KG706900 Pavir.5KG708500 Pavir.5KG716500 Pavir.5KG718200 Pavir.5KG718300 Pavir.5KG723200 Pavir.5KG724600 Pavir.5KG729200 Pavir.5KG730100 Pavir.5KG732500 Pavir.5KG763500 Pavir.5KG775200
Pavir.5KG779400 Pavir.5NG004600 Pavir.5NG010700 Pavir.5NG018800 Pavir.5NG039100 Pavir.5NG045900 Pavir.5NG046300 Pavir.5NG048800 Pavir.5NG059400 Pavir.5NG066000 Pavir.5NG068400 Pavir.5NG086200 Pavir.5NG088600 Pavir.5NG095500 Pavir.5NG102700 Pavir.5NG106300 Pavir.5NG107600 Pavir.5NG108700 Pavir.5NG112100 Pavir.5NG112600 Pavir.5NG116700 Pavir.5NG122700 Pavir.5NG123000 Pavir.5NG130900 Pavir.5NG146200
Pavir.5NG149300 Pavir.5NG156400 Pavir.5NG159400 Pavir.5NG163400 Pavir.5NG164100 Pavir.5NG171600 Pavir.5NG176300 Pavir.5NG188700 Pavir.5NG195100 Pavir.5NG198000 Pavir.5NG198800 Pavir.5NG205500 Pavir.5NG210500 Pavir.5NG237400 Pavir.5NG240300 Pavir.5NG269200 Pavir.5NG297200 Pavir.5NG299800 Pavir.5NG315500 Pavir.5NG318800 Pavir.5NG328200 Pavir.5NG330100 Pavir.5NG339200 Pavir.5NG343600 Pavir.5NG344400
Pavir.5NG344600 Pavir.5NG361700 Pavir.5NG363300 Pavir.5NG374500 Pavir.5NG375600 Pavir.5NG376800 Pavir.5NG386000 Pavir.5NG395900 Pavir.5NG397300 Pavir.5NG404500 Pavir.5NG414600 Pavir.5NG417600 Pavir.5NG417700 Pavir.5NG424000 Pavir.5NG433800 Pavir.5NG439700 Pavir.5NG446100 Pavir.5NG454700 Pavir.5NG479100 Pavir.5NG484000 Pavir.5NG488500 Pavir.5NG493300 Pavir.5NG495200 Pavir.5NG506000 Pavir.5NG519000
Pavir.5NG526500 Pavir.5NG529600 Pavir.5NG544300 Pavir.5NG546300 Pavir.5NG557700 Pavir.5NG560700 Pavir.5NG565800 Pavir.5NG571000 Pavir.5NG571500 Pavir.5NG571600 Pavir.5NG574100 Pavir.5NG582700 Pavir.5NG584700 Pavir.5NG597500 Pavir.5NG603000 Pavir.5NG603400 Pavir.5NG608800 Pavir.5NG623800 Pavir.5NG623900 Pavir.5NG630700 Pavir.5NG630800 Pavir.5NG637700 Pavir.6KG021100 Pavir.6KG034700 Pavir.6KG037800
Pavir.6KG043700 Pavir.6KG101400 Pavir.6KG104100 Pavir.6KG113400 Pavir.6KG113500 Pavir.6KG127600 Pavir.6KG133000 Pavir.6KG133100 Pavir.6KG133600 Pavir.6KG136300 Pavir.6KG157600 Pavir.6KG173400 Pavir.6KG205600 Pavir.6KG229600 Pavir.6KG231200 Pavir.6KG250700 Pavir.6KG253700 Pavir.6KG257800 Pavir.6KG258700 Pavir.6KG259700 Pavir.6KG278200 Pavir.6KG283300 Pavir.6KG289200 Pavir.6KG299000 Pavir.6KG300000
Pavir.6KG309300 Pavir.6KG314100 Pavir.6KG316100 Pavir.6KG333300 Pavir.6KG335500 Pavir.6KG336100 Pavir.6KG337300 Pavir.6KG338000 Pavir.6KG347300 Pavir.6KG351500 Pavir.6KG352600 Pavir.6KG353100 Pavir.6KG361100 Pavir.6KG365400 Pavir.6KG365500 Pavir.6KG375200 Pavir.6KG376200 Pavir.6KG379800 Pavir.6KG403000 Pavir.6KG413000 Pavir.6NG001600 Pavir.6NG019200 Pavir.6NG020300 Pavir.6NG021600 Pavir.6NG030900
Pavir.6NG034000 Pavir.6NG096200 Pavir.6NG097200 Pavir.6NG098400 Pavir.6NG119800 Pavir.6NG126700 Pavir.6NG129500 Pavir.6NG163100 Pavir.6NG172900 Pavir.6NG199500 Pavir.6NG205200 Pavir.6NG206100 Pavir.6NG218300 Pavir.6NG239400 Pavir.6NG247500 Pavir.6NG247600 Pavir.6NG250200 Pavir.6NG256600 Pavir.6NG260100 Pavir.6NG271600 Pavir.6NG273900 Pavir.6NG280100 Pavir.6NG281000 Pavir.6NG281500 Pavir.6NG283600
Pavir.6NG283700 Pavir.6NG300200 Pavir.6NG300300 Pavir.6NG309500 Pavir.6NG314100 Pavir.6NG314200 Pavir.6NG329500 Pavir.6NG339200 Pavir.6NG356200 Pavir.6NG360300 Pavir.6NG367500 Pavir.7KG010300 Pavir.7KG049900 Pavir.7KG072500 Pavir.7KG082100 Pavir.7KG084800 Pavir.7KG121400 Pavir.7KG139900 Pavir.7KG140300 Pavir.7KG146500 Pavir.7KG152800 Pavir.7KG159800 Pavir.7KG168300 Pavir.7KG176500 Pavir.7KG178600
Pavir.7KG180500 Pavir.7KG186700 Pavir.7KG200200 Pavir.7KG201300 Pavir.7KG211400 Pavir.7KG230700 Pavir.7KG245600 Pavir.7KG254900 Pavir.7KG256700 Pavir.7KG267600 Pavir.7KG277600 Pavir.7KG284100 Pavir.7KG288300 Pavir.7KG306300 Pavir.7KG306400 Pavir.7KG314000 Pavir.7KG319900 Pavir.7KG355300 Pavir.7KG358000 Pavir.7KG360600 Pavir.7KG365200 Pavir.7KG379700 Pavir.7KG379800 Pavir.7KG380000 Pavir.7KG411900
Pavir.7KG424700 Pavir.7KG425100 Pavir.7KG432800 Pavir.7NG016600 Pavir.7NG065700 Pavir.7NG099400 Pavir.7NG107700 Pavir.7NG113400 Pavir.7NG113900 Pavir.7NG178000 Pavir.7NG184500 Pavir.7NG185000 Pavir.7NG201400 Pavir.7NG210900 Pavir.7NG217800 Pavir.7NG226900 Pavir.7NG237200 Pavir.7NG240400 Pavir.7NG251800 Pavir.7NG260200 Pavir.7NG272500 Pavir.7NG274100 Pavir.7NG274700 Pavir.7NG277800 Pavir.7NG288100
Pavir.7NG291400 Pavir.7NG304600 Pavir.7NG338700 Pavir.7NG341500 Pavir.7NG343200 Pavir.7NG360400 Pavir.7NG362600 Pavir.7NG372900 Pavir.7NG375900 Pavir.7NG378300 Pavir.7NG396100 Pavir.7NG413800 Pavir.7NG417400 Pavir.7NG426900 Pavir.7NG429100 Pavir.7NG440500 Pavir.7NG444300 Pavir.7NG448800 Pavir.8KG007100 Pavir.8KG026900 Pavir.8KG034500 Pavir.8KG066800 Pavir.8KG084400 Pavir.8KG089200 Pavir.8KG107800
Pavir.8KG113100 Pavir.8KG146400 Pavir.8KG155400 Pavir.8KG159400 Pavir.8KG161700 Pavir.8KG177300 Pavir.8KG177900 Pavir.8KG178500 Pavir.8KG179000 Pavir.8KG191600 Pavir.8KG200500 Pavir.8KG200600 Pavir.8KG220400 Pavir.8KG263000 Pavir.8KG264300 Pavir.8KG292500 Pavir.8KG302800 Pavir.8KG341900 Pavir.8KG345100 Pavir.8KG373200 Pavir.8KG397600 Pavir.8NG015100 Pavir.8NG016600 Pavir.8NG022500 Pavir.8NG051100
Pavir.8NG060700 Pavir.8NG069300 Pavir.8NG071200 Pavir.8NG091000 Pavir.8NG096000 Pavir.8NG098000 Pavir.8NG100200 Pavir.8NG105900 Pavir.8NG109500 Pavir.8NG117500 Pavir.8NG124200 Pavir.8NG128500 Pavir.8NG129000 Pavir.8NG150800 Pavir.8NG166700 Pavir.8NG205300 Pavir.8NG209800 Pavir.8NG209900 Pavir.8NG217600 Pavir.8NG222200 Pavir.8NG247400 Pavir.8NG253400 Pavir.8NG271600 Pavir.8NG325400 Pavir.8NG342400
Pavir.8NG355100 Pavir.9KG000600 Pavir.9KG003000 Pavir.9KG004800 Pavir.9KG016000 Pavir.9KG018700 Pavir.9KG020600 Pavir.9KG020700 Pavir.9KG038700 Pavir.9KG044700 Pavir.9KG055400 Pavir.9KG056400 Pavir.9KG060800 Pavir.9KG061100 Pavir.9KG061300 Pavir.9KG068800 Pavir.9KG068900 Pavir.9KG084600 Pavir.9KG087100 Pavir.9KG098300 Pavir.9KG112500 Pavir.9KG115800 Pavir.9KG121400 Pavir.9KG124700 Pavir.9KG125900
Pavir.9KG126000 Pavir.9KG139300 Pavir.9KG158900 Pavir.9KG161500 Pavir.9KG169100 Pavir.9KG173000 Pavir.9KG176200 Pavir.9KG182400 Pavir.9KG185400 Pavir.9KG186300 Pavir.9KG188800 Pavir.9KG192300 Pavir.9KG196800 Pavir.9KG202700 Pavir.9KG203000 Pavir.9KG203300 Pavir.9KG205100 Pavir.9KG215000 Pavir.9KG215900 Pavir.9KG222800 Pavir.9KG225900 Pavir.9KG226000 Pavir.9KG226200 Pavir.9KG230400 Pavir.9KG233100
Pavir.9KG233600 Pavir.9KG233800 Pavir.9KG246600 Pavir.9KG260400 Pavir.9KG262400 Pavir.9KG264000 Pavir.9KG266200 Pavir.9KG285200 Pavir.9KG285400 Pavir.9KG305100 Pavir.9KG306200 Pavir.9KG312000 Pavir.9KG317200 Pavir.9KG320700 Pavir.9KG334400 Pavir.9KG335100 Pavir.9KG339700 Pavir.9KG348800 Pavir.9KG348900 Pavir.9KG352700 Pavir.9KG358900 Pavir.9KG359100 Pavir.9KG359200 Pavir.9KG361200 Pavir.9KG363500
Pavir.9KG366100 Pavir.9KG369100 Pavir.9KG378200 Pavir.9KG382000 Pavir.9KG382100 Pavir.9KG385900 Pavir.9KG391000 Pavir.9KG407000 Pavir.9KG426200 Pavir.9KG446900 Pavir.9KG450100 Pavir.9KG450700 Pavir.9KG457400 Pavir.9KG467400 Pavir.9KG470800 Pavir.9KG489700 Pavir.9KG501200 Pavir.9KG507000 Pavir.9KG507200 Pavir.9KG509000 Pavir.9KG519200 Pavir.9KG521000 Pavir.9KG551000 Pavir.9KG554200 Pavir.9KG556200
Pavir.9KG563900 Pavir.9KG566400 Pavir.9KG566500 Pavir.9KG566900 Pavir.9KG570100 Pavir.9KG570700 Pavir.9KG579700 Pavir.9KG582000 Pavir.9KG582200 Pavir.9KG583100 Pavir.9KG588800 Pavir.9KG601900 Pavir.9KG606900 Pavir.9KG617600 Pavir.9KG633600 Pavir.9KG634900 Pavir.9KG635700 Pavir.9KG637100 Pavir.9KG644300 Pavir.9KG644500 Pavir.9KG649100 Pavir.9KG652600 Pavir.9KG656200 Pavir.9NG012400 Pavir.9NG013800
Pavir.9NG028800 Pavir.9NG030500 Pavir.9NG035000 Pavir.9NG068300 Pavir.9NG069300 Pavir.9NG077100 Pavir.9NG081600 Pavir.9NG084500 Pavir.9NG084600 Pavir.9NG084800 Pavir.9NG089000 Pavir.9NG112800 Pavir.9NG114300 Pavir.9NG117600 Pavir.9NG128000 Pavir.9NG133200 Pavir.9NG134800 Pavir.9NG150900 Pavir.9NG153500 Pavir.9NG153800 Pavir.9NG154900 Pavir.9NG157900 Pavir.9NG166600 Pavir.9NG170500 Pavir.9NG185900
Pavir.9NG198300 Pavir.9NG207300 Pavir.9NG213200 Pavir.9NG239200 Pavir.9NG243000 Pavir.9NG254900 Pavir.9NG268400 Pavir.9NG269200 Pavir.9NG270200 Pavir.9NG272100 Pavir.9NG272200 Pavir.9NG278500 Pavir.9NG278600 Pavir.9NG280000 Pavir.9NG283500 Pavir.9NG290300 Pavir.9NG292000 Pavir.9NG293400 Pavir.9NG296300 Pavir.9NG296900 Pavir.9NG299700 Pavir.9NG308200 Pavir.9NG318600 Pavir.9NG327300 Pavir.9NG329600
Pavir.9NG362600 Pavir.9NG367200 Pavir.9NG367600 Pavir.9NG382300 Pavir.9NG393000 Pavir.9NG404800 Pavir.9NG405400 Pavir.9NG432200 Pavir.9NG435000 Pavir.9NG438100 Pavir.9NG439300 Pavir.9NG440000 Pavir.9NG466300 Pavir.9NG469000 Pavir.9NG469100 Pavir.9NG470100 Pavir.9NG470200 Pavir.9NG477800 Pavir.9NG488400 Pavir.9NG499600 Pavir.9NG513100 Pavir.9NG514200 Pavir.9NG530700 Pavir.9NG565300 Pavir.9NG565900
Pavir.9NG568700 Pavir.9NG573100 Pavir.9NG583400 Pavir.9NG584700 Pavir.9NG586000 Pavir.9NG603500 Pavir.9NG615100 Pavir.9NG619100 Pavir.9NG628500 Pavir.9NG628700 Pavir.9NG630200 Pavir.9NG641000 Pavir.9NG652400 Pavir.9NG655600 Pavir.9NG657900 Pavir.9NG664600 Pavir.9NG675600 Pavir.9NG676400 Pavir.9NG681100 Pavir.9NG681200 Pavir.9NG681600 Pavir.9NG687500 Pavir.9NG706700 Pavir.9NG708000 Pavir.9NG713600
Pavir.9NG714000 Pavir.9NG731200 Pavir.9NG737300 Pavir.9NG740100 Pavir.9NG740500 Pavir.9NG747500 Pavir.9NG747700 Pavir.9NG756600 Pavir.9NG766500 Pavir.9NG766600 Pavir.9NG775700 Pavir.9NG778200 Pavir.9NG792700 Pavir.9NG797900 Pavir.9NG798400 Pavir.9NG803900 Pavir.9NG804100 Pavir.9NG807100 Pavir.9NG809500 Pavir.9NG818500 Pavir.9NG826900 Pavir.9NG827800 Pavir.9NG830000 Pavir.9NG847000 Pavir.9NG849400
Pavir.9NG849500 Pavir.9NG855100 Pavir.J011800 Pavir.J027500 Pavir.J038100 Pavir.J078600 Pavir.J087300 Pavir.J126100 Pavir.J179800 Pavir.J187500 Pavir.J193300 Pavir.J199600 Pavir.J205700 Pavir.J207600 Pavir.J207700 Pavir.J220300 Pavir.J221800 Pavir.J222600 Pavir.J229800 Pavir.J239800 Pavir.J251500 Pavir.J266200 Pavir.J267800 Pavir.J268100 Pavir.J298200
Pavir.J304300 Pavir.J306200 Pavir.J310100 Pavir.J327200 Pavir.J351000 Pavir.J354500 Pavir.J356500 Pavir.J357000 Pavir.J395800 Pavir.J401300 Pavir.J430900 Pavir.J435100 Pavir.J451700 Pavir.J456300 Pavir.J460800 Pavir.J462600 Pavir.J463700 Pavir.J469400 Pavir.J483700 Pavir.J489700 Pavir.J490900 Pavir.J491200 Pavir.J495600 Pavir.J507200 Pavir.J507300
Pavir.J548000 Pavir.J548300 Pavir.J548900 Pavir.J553400 Pavir.J575500 Pavir.J583600 Pavir.J587500 Pavir.J597500 Pavir.J616600 Pavir.J627200 Pavir.J687500 Pavir.J690900 Pavir.J692800 Pavir.J739100 Pavir.J755700 Pavir.J755800 Pavir.J756200 Pavir.J756600 Pavir.J782400
